Teichoic acid biosynthesis - Mycetocola spongiae
KEGG pathway mspo00552
Organism: Mycetocola spongiae (Prokaryotes > Bacteria > Actinomycetota > Mycetocola)
Projected from a reference pathway through KEGG orthologs, so not all of it need apply to this organism.
Class: Metabolism > Glycan biosynthesis and metabolism

Reactions
di-trans,poly-cis-Undecaprenyl diphosphate => di-trans,poly-cis-Undecaprenyl phosphate. di-trans,poly-cis-Undecaprenyl diphosphate + H2O <=> di-trans,poly-cis-Undecaprenyl phosphate + Orthophosphate (R05627, EC 3.6.1.27). Catalysed by undecaprenyl-diphosphatase: KXZ72_03025.
UDP-N-acetyl-D-glucosamine + di-trans,poly-cis-Undecaprenyl phosphate => N-Acetyl-alpha-D-glucosaminyl-diphospho-ditrans,octacis-undecaprenol. UDP-N-acetyl-D-glucosamine + di-trans,poly-cis-Undecaprenyl phosphate <=> N-Acetyl-alpha-D-glucosaminyl-diphospho-ditrans,octacis-undecaprenol + UMP (R12859, EC 2.7.8.33). Catalysed by UDP-GlcNAc:undecaprenyl-phosphate/decaprenyl-phosphate GlcNAc-1-phosphate transferase: KXZ72_05640.
